Organism: Robertmurraya kyonggiensis. Proteins placed by automatic annotation (unreviewed entries).

Sub-pathway: L-glutamate 5-semialdehyde from L-glutamate
Step 1 of 2: glutamate 5-kinase (EC 2.7.2.11). Genes: proB (FA727_08090, A0A4U1DBA4)
  L-glutamate + ATP = L-glutamyl 5-phosphate + ADP [RHEA:14877]
Step 2 of 2: glutamate-5-semialdehyde dehydrogenase (EC 1.2.1.41). Genes: proA (FA727_08085, A0A4U1DD06)
  L-glutamate 5-semialdehyde + phosphate + NADP(+) = L-glutamyl 5-phosphate + NADPH + H(+) [RHEA:19541]

Sub-pathway: L-glutamate 5-semialdehyde from L-ornithine
Step 1 of 1: ornithine aminotransferase (EC 2.6.1.13). Genes: rocD (FA727_23280, A0A4U1CWY4)
  a 2-oxocarboxylate + L-ornithine = L-glutamate 5-semialdehyde + an L-alpha-amino acid [RHEA:13877]

Sub-pathway: L-proline from L-glutamate 5-semialdehyde
Step 1 of 1: pyrroline-5-carboxylate reductase (EC 1.5.1.2). Genes: proC (FA727_09825, A0A4V5P4C1)
  L-proline + NAD(+) = (S)-1-pyrroline-5-carboxylate + NADH + 2 H(+) [RHEA:14105]
  L-proline + NADP(+) = (S)-1-pyrroline-5-carboxylate + NADPH + 2 H(+) [RHEA:14109]
Step 1 of 1: pyrroline-5-carboxylate reductase (EC 1.5.1.2). Genes: proC (FA727_00440, A0A4U1D7V8)
  L-proline + NADP(+) = (S)-1-pyrroline-5-carboxylate + NADPH + 2 H(+) [RHEA:14109]
  L-proline + NAD(+) = (S)-1-pyrroline-5-carboxylate + NADH + 2 H(+) [RHEA:14105]

Pathway: L-proline biosynthesis (amino-acid biosynthesis) in Robertmurraya kyonggiensis.
